Acetoin degradation in Citreimonas salinaria

Class: Ketone degradation. Proteins placed by automatic annotation (unreviewed entries).

Other members. Genes: SAMN05444340_11025 (A0A1H3KPF8)
